ethanol degradation II

Organism: Rhodobacter sphaeroides 2.4.1
Source: GCF_000012905Cyc 28.1 (computationally predicted pathway/genome database)

Reaction steps:
1. ethanol + NAD+ <=> acetaldehyde + NADH + H+ (EC 1.1.1.1; ALCOHOL-DEHYDROG-RXN)
   enzyme: alcohol dehydrogenase, zinc-containing, encoded by RSP_3537
   enzyme: Alcohol dehydrogenase class III, encoded by adhI (RSP_2576)
   enzyme: Putative Glutathione-dependent formaldehyde dehydrogenase, encoded by fdh (RSP_3104)
   enzyme: Zinc-containing alcohol dehydrogenase, encoded by adh (RSP_1824)
   enzyme: Putative Zinc-containing alcohol dehydrogenase, encoded by RSP_2799
2. acetaldehyde + H2O + NAD+ => acetate + NADH + 2 H+ (EC 1.2.1.3; RXN66-3)
   enzyme: aldehyde dehydrogenase (NAD-dependent), encoded by RSP_2372
   enzyme: putative Aldehyde dehydrogenase, encoded by RSP_1292
   enzyme: aldehyde dehydrogenase, encoded by RSP_3740
   enzyme: Aldehyde dehydrogenase, encoded by dhaL (RSP_4003), RSP_1507
3. coenzyme A + acetate + ATP => acetyl-CoA + diphosphate + AMP (EC 6.2.1.1; ACETATE--COA-LIGASE-RXN)
   enzyme: acetyl-coenzyme A synthetase, encoded by RSP_0579

Genes (11): RSP_3537, adhI, fdh, adh, RSP_2799, RSP_2372, RSP_1292, RSP_3740, dhaL, RSP_1507, RSP_0579

Identifier: PWY66-21
Pathway class: Ethanol Degradation
Evidence: computational
